# CTSA
Organism: Homo sapiens

Predicted complexes listed under this subunit:
1. CTSD, CTSA [hu.MAP]
2. CTSA, GLB1 [hu.MAP2]
3. CTSA, GLB1, M6PR [hu.MAP]
4. CTSA, GLB1, KHK [hu.MAP3]
5. CTSA, KHK, RORC [hu.MAP3]
6. CTSA, GLB1, SERPINB5 [hu.MAP2]
7. CTSA, GLB1, KHK, KLHDC9 [hu.MAP3]
8. CTSA, KHK, RORC, KLHDC9 [hu.MAP3]